Glycerophospholipid metabolism in Klebsiella quasipneumoniae
Subsystem of 1463165.411 (emmamglass/ProbioticsAndWomensHealth), a genome-scale metabolic model of Klebsiella quasipneumoniae. It holds 28 reactions and 33 genes.
The model file names no subsystems; reactions are grouped by the subsystem or pathway that their identifiers have in BiGG, VMH, KEGG or MetaCyc, so a group may be only a fragment of its pathway.
Identifiers like tpar:AV541_04870 are KEGG genes, often of other species, which seem to stand in for this genome's matching genes.

1. Phsophatidyl-L-serine carboxy-lyase (rxn06090_c), EC 4.1.1.65
   H+ + ps_BS <=> CO2 + Phosphatidylethanolamine  (cytosol)
   Genes: tpar:AV541_04870 or kqu:AVR78_06690 or lbj:LBJ_1632

2. Phosphatidylethanolamine phosphatidohydrolase (rxn06086_c), EC 3.1.4.4
   H2O + Phosphatidylethanolamine <=> 1,2-diacyl-sn-glycerol 3-phosphate + H+ + Aminoethanol  (cytosol)
   Genes: hna:Hneap_2217 or woo:wOo_09590

3. Ethanolamine Ammonia-Lyase (Acetaldehyde-Forming) (rxn00539_c), EC 4.3.1.7
   Aminoethanol => NH3 + Acetaldehyde  (cytosol)
   Genes: kqu:AVR78_09890 or kqu:AVR78_09885

4. Phosphatidylcholine phosphatidohydrolase (rxn05963_c), EC 3.1.4.4
   Lecithin + H2O <=> Choline + H+ + 1,2-diacyl-sn-glycerol 3-phosphate  (cytosol)
   Genes: hna:Hneap_2217 or woo:wOo_09590

5. CTP:phosphatidate cytidyltransferase (rxn06043_c), EC 2.7.7.41
   CTP + 1,2-diacyl-sn-glycerol 3-phosphate <=> PPi + CDP-diacylglycerol  (cytosol)
   Genes: kva:Kvar_4193

6. CDPdiacylglycerol:sn-glycerol-3-phosphate 3-phosphatidyltransferase (rxn06045_c), EC 2.7.8.5
   Glycerol-3-phosphate + CDP-diacylglycerol <=> CMP + H+ + Phosphatidylglycerophosphate  (cytosol)
   Genes: kpn:KPN_02410 or vfi:VF_A0094

7. Phosphatidylglycerophosphate phosphohydrolase (rxn06080_c), EC 3.1.3.27
   Phosphatidylglycerophosphate + H2O <=> Phosphatidylglycerol + Phosphate  (cytosol)
   Genes: kpu:KP1_1236 or ebu:CUC76_02380 or ebu:CUC76_21965 or kqu:AVR78_15790

8. cardiolipin synthase (rxn07267_c), EC 2.7.8.-
   2 Phosphatidylglycerol <=> Cardiolipin + Glycerol  (cytosol)
   Genes: kqu:AVR78_20060 or xph:XppCFBP6546_13635 or caba:SBC2_45820 or msao:MYCSP_10250 or kqu:AVR78_12795

9. CDPdiacylglycerol phosphatidylhydrolase (rxn06041_c), EC 3.6.1.26
   H2O + CDP-diacylglycerol <=> CMP + 2 H+ + 1,2-diacyl-sn-glycerol 3-phosphate  (cytosol)
   Genes: kqu:AVR78_03915

10. Phosphatidylethanolamine 2-acylhydrolase (rxn06088_c), EC 3.1.1.4
   H2O + Phosphatidylethanolamine <=> L-2-Lysophosphatidylethanolamine + Carboxylic acid + H+  (cytosol)
   Genes: kqu:AVR78_05435

11. Phosphatidylserine 1-acylhydrolase (rxn06562_c), EC 3.1.1.32
   H2O + ps_BS <=> 2-Acyl-sn-glycero-3-phosphoserine + Carboxylic acid + H+  (cytosol)
   Genes: kqu:AVR78_05435

12. Phosphatidylethanolamine 1-acylhydrolase (rxn06089_c), EC 3.1.1.32
   H2O + Phosphatidylethanolamine <=> L-1-Lysophosphatidylethanolamine + Carboxylic acid + H+  (cytosol)
   Genes: kqu:AVR78_05435

13. L-2-Lysophosphatidylethanolamine aldehydohydrolase (rxn02450_c), EC 3.1.1.5
   L-1-Lysophosphatidylethanolamine + H2O <=> Glycerophosphoethanolamine + Carboxylic acid + H+  (cytosol)
   Genes: dal:Dalk_2094

14. 1-Acyl-sn-glycero-3-phosphoethanolamine aldehydohydrolase (rxn06375_c), EC 3.1.1.5
   H2O + L-2-Lysophosphatidylethanolamine <=> Carboxylic acid + H+ + Glycerophosphoethanolamine  (cytosol)
   Genes: dal:Dalk_2094

15. 2-Lysophosphatidylcholine Acylhydrolase (rxn15666_c), EC 3.1.1.5
   H2O + 2-Lysolecithin <=> Carboxylic acid + H+ + Glycerophosphocholine  (cytosol)
   Genes: dal:Dalk_2094

16. 2-Acyl-sn-glycero-3-phosphocholine acylhydrolase (rxn15365_c), EC 3.1.1.5
   H2O + 3-Lysolecithin <=> Glycerophosphocholine + H+ + Fatty acid  (cytosol)
   Genes: dal:Dalk_2094

17. Sn-Glycero-3-Phosphocholine Glycerophosphohydrolase (rxn33398_c), EC 3.1.4.2, 3.1.4.46
   H2O + Glycerophosphocholine => H+ + Glycerol-3-phosphate + Choline  (cytosol)
   Genes: kqu:AVR78_22495 or ppnm:LV28_22505 or kqu:AVR78_02895

18. 1.1.1.8-RXN (rxn37873_c), EC 1.1.1.94
   NAD + Glycerol-3-phosphate <=> NADH + H+ + Glycerone-phosphate  (cytosol)
   Genes: kqu:AVR78_03675

19. Glycerol-3-Phosphate Dehydrogenase (Nad(P)+)-(Nadp) (rxn31786_c), EC 1.1.1.94
   NADP + Glycerol-3-phosphate <=> NADPH + H+ + Glycerone-phosphate  (cytosol)
   Genes: kqu:AVR78_03675

20. RXN-6841 (rxn28327_c), EC 1.1.5.3, 1.1.99.5
   FAD + Glycerol-3-phosphate <=> Glycerone-phosphate + FADH2  (cytosol)
   Genes: kqu:AVR78_02810 or kqu:AVR78_22505 or crs:FQB35_11585 or fbl:Fbal_1758 or ebu:CUC76_23165 or ebu:CUC76_23160

21. CTP:sn-glycerol-3-phosphate cytidylyltransferase (rxn00621_c), EC 2.7.7.39
   CTP + Glycerol-3-phosphate <=> PPi + CDPglycerol  (cytosol)

22. Phosphatidylcholine 2-acylhydrolase (rxn15169_c), EC 3.1.1.4
   H2O + Lecithin <=> 2-Lysolecithin + Fatty acid + H+  (cytosol)
   Genes: kqu:AVR78_05435

23. Phosphatidylcholine 1-acylhydrolase (rxn15170_c), EC 3.1.1.32
   H2O + Lecithin <=> 3-Lysolecithin + H+ + Fatty acid  (cytosol)
   Genes: kqu:AVR78_05435

24. Glycerophosphodiester phosphodiesterase (Glycerophosphoethanolamine) (rxn29959_c), EC 3.1.4.2, 3.1.4.46
   H2O + Glycerophosphoethanolamine => Glycerol-3-phosphate + H+ + Aminoethanol  (cytosol)
   Genes: kqu:AVR78_22495 or ppnm:LV28_22505 or kqu:AVR78_02895

25. S-Adenosyl-L-methionine:phosphatidylethanolamine N-methyltransferase (rxn06091_c), EC 2.1.1.17
   S-Adenosyl-L-methionine + Phosphatidylethanolamine <=> Phosphatidyl-N-methylethanolamine + S-Adenosyl-homocysteine + H+  (cytosol)
   Genes: ssal:SPISAL_03725

26. S-Adenosyl-L-Methionine:Phosphatidyl-N-Dimethylethanolamine N-Methyltransferase (rxn32753_c), EC 2.1.1.71
   Phosphatidyl-N-dimethylethanolamine + S-Adenosyl-L-methionine <=> S-Adenosyl-homocysteine + H+ + Lecithin  (cytosol)
   Genes: ssal:SPISAL_03725

27. Phosphatidyl-N-Methylethanolamine N-Methyltransferase (rxn33063_c), EC 2.1.1.71
   S-Adenosyl-L-methionine + Phosphatidyl-N-methylethanolamine <=> S-Adenosyl-homocysteine + H+ + Phosphatidyl-N-dimethylethanolamine  (cytosol)
   Genes: ssal:SPISAL_03725

28. CDPethanolamine:1,2-diacylglycerol ethanolaminephosphotransferase (rxn06092_c), EC 2.7.8.1
   CDPethanolamine + 1,2-Diacyl-sn-glycerol <=> CMP + H+ + Phosphatidylethanolamine  (cytosol)

Genes: tpar:AV541_04870, kqu:AVR78_06690, lbj:LBJ_1632, kpu:KP1_1236, ebu:CUC76_02380, ebu:CUC76_21965, kqu:AVR78_15790, kqu:AVR78_20060, xph:XppCFBP6546_13635, caba:SBC2_45820, msao:MYCSP_10250, kqu:AVR78_12795, hna:Hneap_2217, woo:wOo_09590, kqu:AVR78_05435, dal:Dalk_2094, kqu:AVR78_22495, ppnm:LV28_22505, kqu:AVR78_02895, kqu:AVR78_09890, kqu:AVR78_09885, kqu:AVR78_03675, kqu:AVR78_02810, kqu:AVR78_22505, crs:FQB35_11585, fbl:Fbal_1758, ebu:CUC76_23165, ebu:CUC76_23160, kpn:KPN_02410, vfi:VF_A0094, kva:Kvar_4193, kqu:AVR78_03915, ssal:SPISAL_03725